Pyrimidine metabolism in Halobacillus salinus Marseille P2480
Subsystem of EMBL GEMs Halobacillus salinus Marseille P2480, a genome-scale metabolic model of Halobacillus salinus Marseille P2480. It holds 4 reactions and 3 genes.
The model file names no subsystems; reactions are grouped by the subsystem or pathway that their identifiers have in BiGG, VMH, KEGG or MetaCyc, so a group may be only a fragment of its pathway.

- DCMP + H+ + H2O ⇌ DUMP + Ammonium in the cytosol. DCMP deaminase (EC 3.5.4.12), encoded by WP_079479602.1.
- Cytosine + Alpha-D-Ribose 1-phosphate → Cytidine + Phosphate in the cytosol. Pyrimidine-nucleoside phosphorylase (cytosine) (EC 2.4.2.2), encoded by WP_079479886.1.
- Cytidine + ITP → CMP + H+ + IDP in the cytosol. ITP:cytidine 5'-phosphotransferase (EC 2.7.1.48), encoded by WP_079479579.1.
- ITP + Uridine → H+ + IDP + UMP in the cytosol. Uridine kinase (ITP:Uridine) (EC 2.7.1.48), encoded by WP_079479579.1.